Organism: Cercospora zeae-maydis SCOH1-5. Proteins placed by automatic annotation (unreviewed entries).

Sub-pathway: (R)-mevalonate from acetyl-CoA
Step 3 of 3: hydroxymethylglutaryl-CoA reductase (NADPH) (EC 1.1.1.34). Genes: CERZMDRAFT_87116 (A0A6A6F8G3), CERZMDRAFT_32949 (A0A6A6FTD4)
  (R)-mevalonate + 2 NADP(+) + CoA = (3S)-3-hydroxy-3-methylglutaryl-CoA + 2 NADPH + 2 H(+) [RHEA:15989]

Pathway: (R)-mevalonate biosynthesis (metabolic intermediate biosynthesis) in Cercospora zeae-maydis SCOH1-5.
